UMP biosynthesis via salvage pathway in Brucella rhizosphaerae

Class: Pyrimidine metabolism. Proteins placed by automatic annotation (unreviewed entries).

Sub-pathway: UMP from uracil
Step 1 of 1: uracil phosphoribosyltransferase (EC 2.4.2.9). Genes: upp (CEV32_1345, A0A256FAD5)
  UMP + diphosphate = 5-phospho-alpha-D-ribose 1-diphosphate + uracil [RHEA:13017]
